Glycine cleavage in Symmachiella dynata Mal52

Genome GCF_007747995.1 (Planctomycetota); 5 of 5 orthologous groups present.

- GcvP1, Glycine cleavage system protein P (pyridoxal-binding), N-terminal domain (COG0403; EC 1.4.4.2): Mal52_RS12465 (WP_145376513.1, 444 aa)
  N(6)-[(R)-lipoyl]-L-lysyl-[glycine-cleavage complex H protein] + glycine + H(+) = N(6)-[(R)-S(8)-aminomethyldihydrolipoyl]-L-lysyl-[glycine-cleavage complex H protein] + CO2
- GcvP2, Glycine cleavage system protein P (pyridoxal-binding), C-terminal domain (COG1003; EC 1.4.4.2): Mal52_RS12470 (WP_145376514.1, 486 aa)
  N(6)-[(R)-lipoyl]-L-lysyl-[glycine-cleavage complex H protein] + glycine + H(+) = N(6)-[(R)-S(8)-aminomethyldihydrolipoyl]-L-lysyl-[glycine-cleavage complex H protein] + CO2
- GcvT, Glycine cleavage system protein T (aminomethyltransferase) (COG0404; EC 2.1.2.10): Mal52_RS11235 (WP_145376172.1, 360 aa), Mal52_RS21480 (WP_145378567.1, 354 aa)
  N(6)-[(R)-S(8)-aminomethyldihydrolipoyl]-L-lysyl-[protein] + (6S)-5,6,7,8-tetrahydrofolate = N(6)-[(R)-dihydrolipoyl]-L-lysyl-[protein] + (6R)-5,10-methylene-5,6,7,8-tetrahydrofolate + NH4(+)
- GcvH, Glycine cleavage system protein H (lipoate-binding) (COG0509): Mal52_RS12460 (WP_145376511.1, 128 aa), Mal52_RS23295 (WP_145378918.1, 150 aa)
- Lpd, Dihydrolipoyl dehydrogenase (COG1249; EC 1.8.1.4): Mal52_RS07400 (WP_145375134.1, 465 aa), Mal52_RS08175 (WP_145375380.1, 461 aa), Mal52_RS11815 (WP_145376289.1, 492 aa), Mal52_RS15910 (WP_145377174.1, 469 aa), Mal52_RS22750 (WP_145378818.1, 506 aa), Mal52_RS28860 (WP_231962477.1, 752 aa)
  N(6)-[(R)-dihydrolipoyl]-L-lysyl-[protein] + NAD(+) = N(6)-[(R)-lipoyl]-L-lysyl-[protein] + NADH + H(+)
